One subsystem of EMBL GEMs Paenibacillus gorillae, a genome-scale metabolic model of Paenibacillus gorillae: 12 reactions and 2 genes.
The model file names no subsystems; reactions are grouped by the subsystem or pathway that their identifiers have in BiGG, VMH, KEGG or MetaCyc, so a group may be only a fragment of its pathway.

reaction | equation | compartment | EC | gene rule | PMID
Ketogluconate transport via diffusion  extracellular to periplasm | 2-Dehydro-D-gluconate [extracellular space] ⇌ 2-Dehydro-D-gluconate [periplasm] | several | - | - | -
3-methylbutanoic acid transport via diffusion (extracellular to periplasm) | 3-Methylbutanoic acid [extracellular space] ⇌ 3-Methylbutanoic acid [periplasm] | several | - | WP_042171010.1 | -
3OXOADPt LPAREN ex RPAREN | 3-Oxoadipate [extracellular space] ⇌ 3-Oxoadipate [periplasm] | several | - | - | -
4-Hydroxybenzoate transport (extracellular) | 4-Hydroxybenzoate [extracellular space] ⇌ 4-Hydroxybenzoate [periplasm] | several | - | WP_042171010.1 | -
Adenosine transport via diffusion (extracellular to periplasm) | Adenosine [extracellular space] ⇌ Adenosine [periplasm] | several | - | - | -
Cromate transport via diffusion (extracellular to periplasm) | Chromate [extracellular space] ⇌ Chromate [periplasm] | several | - | WP_042171010.1 | -
Fe-enterobactin transport via ton system (extracellular) | Fe-enterobactin [extracellular space] + H+ [periplasm] → H+ [cytosol] + Fe-enterobactin [periplasm] | several | - | - | -
Guanine transport via diffusion (extracellular to periplasm) | Guanine [extracellular space] ⇌ Guanine [periplasm] | several | - | WP_042171010.1 | -
4-hydroxyphenylacetate transport via diffusion (extracellular to periplasm) | 4-Hydroxyphenylacetate [extracellular space] ⇌ 4-Hydroxyphenylacetate [periplasm] | several | - | WP_042167578.1 | -
Oxalate:Formate antiporter (extracellular to periplasm) | Oxalate [extracellular space] ⇌ Oxalate [periplasm] | several | - | WP_042171010.1 | -
Salmochelin S4 Fe III transport via ton system extracellular | H+ [periplasm] + Salmochelin-S4-Fe-III [extracellular space] → H+ [cytosol] + Salmochelin-S4-Fe-III [periplasm] | several | - | - | -
Toluene  outer membrane porin transport | Toluene [extracellular space] ⇌ Toluene [periplasm] | several | - | WP_042171010.1 | -

Subsystem: Transport, Outer Membrane